Tetrahydrofolate biosynthesis in Nocardioides terrae

Class: Cofactor biosynthesis. Proteins placed by automatic annotation (unreviewed entries).

Sub-pathway: 2-amino-4-hydroxy-6-hydroxymethyl-7,8-dihydropteridine diphosphate from 7,8-dihydroneopterin triphosphate
Step 3 of 4: dihydroneopterin aldolase (EC 4.1.2.25). Genes: SAMN04487968_104227 (A0A1I1H8N6)
  7,8-dihydroneopterin = 6-hydroxymethyl-7,8-dihydropterin + glycolaldehyde [RHEA:10540]
Step 4 of 4: 2-amino-4-hydroxy-6-hydroxymethyldihydropteridine diphosphokinase (EC 2.7.6.3). Genes: SAMN04487968_104228 (A0A1I1H872)
  6-hydroxymethyl-7,8-dihydropterin + ATP = (7,8-dihydropterin-6-yl)methyl diphosphate + AMP + H(+) [RHEA:11412]

Sub-pathway: 7,8-dihydrofolate from 2-amino-4-hydroxy-6-hydroxymethyl-7,8-dihydropteridine diphosphate and 4-aminobenzoate
Step 1 of 2: dihydropteroate synthase (EC 2.5.1.15). Genes: SAMN04487968_104226 (A0A1I1HDN2)
  (7,8-dihydropterin-6-yl)methyl diphosphate + 4-aminobenzoate = 7,8-dihydropteroate + diphosphate [RHEA:19949]

Sub-pathway: 5,6,7,8-tetrahydrofolate from 7,8-dihydrofolate
Step 1 of 1: dihydrofolate reductase (EC 1.5.1.3). Genes: SAMN04487968_107195 (A0A1I1K6H5)
  (6S)-5,6,7,8-tetrahydrofolate + NADP(+) = 7,8-dihydrofolate + NADPH + H(+) [RHEA:15009]

Not placed at a step:
Other members. Genes: SAMN04487968_109149 (A0A1I1L4Q5)
